Carbohydrate-active enzymes of one genome, by CAZy family (locus or protein name [GenBank protein]).
Glycoside Hydrolases (GH) in 68 proteins; GlycosylTransferases (GT) in 40 proteins; Polysaccharide Lyases (PL) in 1 proteins; Carbohydrate Esterases (CE) in 5 proteins; Carbohydrate-Binding Modules (CBM) in 14 proteins

GH1 (8): FOM15_22160 [QEG83479.1]; FOM15_02630 [QEG79917.1]; FOM15_26060 (AscB) [QEG84169.1]; FOM15_16475 [QEG82437.1]; FOM15_03595 [QEG80099.1]; FOM15_02720 [QEG79934.1]; FOM15_01525 [QEG79717.1]; FOM15_04010 [QEG80173.1]
GH2 (1): FOM15_20235 [QEG83131.1]
GH3 (2): FOM15_26020 (BglX) [QEG84163.1]; FOM15_17760 (NagZ) [QEG82669.1]
GH4 (7): FOM15_18675 [QEG82840.1]; FOM15_07415 [QEG80810.1]; FOM15_19035 [QEG82907.1]; FOM15_10595 [QEG81378.1]; FOM15_07810 [QEG80876.1]; FOM15_09880 [QEG81248.1]; FOM15_20645 [QEG83206.1]
GH5+CBM35 (1): FOM15_02725 [QEG79935.1]
GH8 (2): FOM15_06710 (BcsZ) [QEG80681.1]; FOM15_06750 [QEG80688.1]
GH13 (4): FOM15_10605 (TreC) [QEG81380.1]; FOM15_07000 [QEG80733.1]; FOM15_21485 [QEG83356.1]; FOM15_24940 (AmyA) [QEG83972.1]
GH18 (1): FOM15_18465 [QEG82800.1]
GH19 (2): FOM15_00900 [QEG79606.1]; FOM15_25185 [QEG84017.1]
GH23 (6): FOM15_01825 (MltF) [QEG79776.1]; FOM15_04285 (MltC) [QEG84211.1]; FOM15_11545 (SltY) [QEG81543.1]; FOM15_23870 [QEG83782.1]; FOM15_24305 (EmtA) [QEG83856.1]; FOM15_09575 [QEG81189.1]
GH23+CBM50+CBM50 (1): FOM15_12765 (MltD) [QEG81764.1]
GH24 (3): FOM15_14340 [QEG82053.1]; FOM15_23965 [QEG83799.1]; FOM15_18225 [QEG82756.1]
GH31 (2): FOM15_07425 (YicI) [QEG80812.1]; FOM15_16500 [QEG82442.1]
GH32 (2): FOM15_03655 [QEG84205.1]; FOM15_14655 [QEG82111.1]
GH36 (1): FOM15_08355 [QEG80977.1]
GH37 (2): FOM15_06645 (TreF) [QEG80669.1]; FOM15_24295 [QEG83854.1]
GH42 (2): FOM15_13875 [QEG81968.1]; FOM15_10410 [QEG81341.1]
GH43 (1): FOM15_12185 [QEG81665.1]
GH43+CBM91 (2): FOM15_10845 [QEG81423.1]; FOM15_04380 [QEG80242.1]
GH53 (1): FOM15_13870 [QEG81967.1]
GH77 (1): FOM15_06220 (MalQ) [QEG80587.1]
GH78 (1): FOM15_21760 [QEG83404.1]
GH102 (1): FOM15_03230 (MltA) [QEG80031.1]
GH103 (1): FOM15_02545 (MltB) [QEG79900.1]
GH105 (1): FOM15_24770 [QEG83944.1]
GH186 (2): FOM15_17550 (MdoG) [QEG84331.1]; FOM15_22070 [QEG83461.1]
GHnc (5): FOM15_27110 [QEG84574.1]; FOM15_28380 [QEG84826.1]; FOM15_28485 [QEG84854.1]; FOM15_06995 [QEG80732.1]; FOM15_17715 (YceG) [QEG84336.1]
GT2 (8): FOM15_06720 (BcsA) [QEG84229.1]; FOM15_17555 (MdoH) [QEG82634.1]; FOM15_09930 (PgaC) [QEG81258.1]; FOM15_07130 [QEG80756.1]; FOM15_06530 (ArnC) [QEG80648.1]; FOM15_06770 (BcsA) [QEG80692.1]; FOM15_07205 [QEG80770.1]; FOM15_07195 [QEG80768.1]
GT4 (7): FOM15_07190 [QEG80767.1]; FOM15_25695 [QEG84102.1]; FOM15_25710 [QEG84105.1]; FOM15_25615 [QEG84087.1]; FOM15_25700 [QEG84103.1]; FOM15_25610 [QEG84086.1]; FOM15_07185 [QEG80766.1]
GT4+GT4 (1): FOM15_25620 [QEG84088.1]
GT5 (1): FOM15_06270 (GlgA) [QEG80597.1]
GT9 (5): FOM15_07170 (fragment) [QEG80763.1]; FOM15_07155 (RfaC) [QEG80761.1]; FOM15_18365 [QEG82780.1]; FOM15_07180 (RfaQ) [QEG80765.1]; FOM15_07150 (RfaF) [QEG80760.1]
GT19 (1): FOM15_12610 (LpxB) [QEG81741.1]
GT20 (1): FOM15_24785 (OtsA) [QEG83947.1]
GT26 (1): FOM15_08825 (RffM) [QEG81060.1]
GT28 (1): FOM15_12085 (MurG) [QEG81645.1]
GT30 (1): FOM15_07200 [QEG80769.1]
GT35 (2): FOM15_06225 (MalP) [QEG80588.1]; FOM15_06265 [QEG80596.1]
GT51 (4): FOM15_06125 (MrcA) [QEG80569.1]; FOM15_01655 (PbpC) [QEG79743.1]; FOM15_05395 (MtgA) [QEG80430.1]; FOM15_12450 (MrcB) [QEG81712.1]
GT56 (1): FOM15_08815 [QEG81058.1]
GT73 (1): FOM15_07160 [QEG80762.1]
GT83 (1): FOM15_06515 (ArnT) [QEG80645.1]
GT119 (2): FOM15_12080 (FtsW) [QEG81644.1]; FOM15_15530 (MrdB) [QEG82277.1]
GT120 (1): FOM15_08820 (WzyE) [QEG81059.1]
GT121 (1): FOM15_07165 [QEG84234.1]
PL22 (1): FOM15_03680 [QEG80115.1]
CE4 (1): FOM15_21230 (PuuE) [QEG83310.1]
CE4+GH153 (1): FOM15_09935 (PgaB) [QEG81259.1]
CE8 (1): FOM15_16165 [QEG82375.1]
CE9 (1): FOM15_15695 (NagA) [QEG82299.1]
CE11 (1): FOM15_12115 (LpxC) [QEG81651.1]
CBM34+GH13 (1): FOM15_13425 (MalZ) [QEG81882.1]
CBM41+CBM48+GH13 (1): FOM15_12435 (PulA) [QEG81709.1]
CBM48+GH13 (2): FOM15_06285 (GlgB) [QEG80600.1]; FOM15_06280 (GlgX) [QEG80599.1]
CBM50 (5): FOM15_23745 [QEG83759.1]; FOM15_20865 (LysM) [QEG83243.1]; FOM15_02910 (NlpD) [QEG79971.1]; FOM15_03940 [QEG80160.1]; FOM15_24675 (MepM) [QEG83925.1]

Together, these records describe Klebsiella pneumoniae 18-2374.